lisinopril pharmacodynamics pathway
Mus musculus, Rat Genome Database Pathway Ontology annotations

The pathway of lisinopril-target interaction and of the biochemical or physiological responses to drug. The drug is an ACE inhibitor used for the treatment of hypertension and also for other cardiovascular and kidney diseases. Genetic variations can cause differences in the response of the organism to the drug.

Identifier: PW:0001720
Parent terms: is a ACE inhibitor pharmacodynamics pathway; is a lisinopril drug pathway
Evidence codes: ISO sequence orthology

Genes annotated directly: ISO from SMPDB (4):
- Ace (angiotensin I converting enzyme)
- Agt (angiotensinogen)
- Agtr1a (angiotensin II receptor, type 1a)
- Ren1 (renin 1 structural)
